D-myo-inositol (1,3,4)-trisphosphate biosynthesis in Saccharina latissima
Subsystem of 16bestgem Saccharina latissima FEMALE, a genome-scale metabolic model of Saccharina latissima. It holds 3 reactions and 15 genes.

reaction | equation | compartment | EC | gene rule | PMID
inositol-1,4,5-trisphosphate 3-kinase | D-myo-inositol (1,4,5)-trisphosphate + ATP -> H+ + D-myo-inositol (1,3,4,5)-tetrakisphosphate + ADP | cytosol | - | (S_latissima_F_contig386_10876_1) or (S_latissima_F_contig386_10874_1 and S_latissima_F_contig386_10875_1) | -
D-myo-Inositol 1,3,4,5-tetrakisphosphate 3-phosphohydrolase | D-myo-inositol (1,3,4,5)-tetrakisphosphate + H2O -> D-myo-inositol (1,4,5)-trisphosphate + phosphate | cytosol | - | (S_latissima_F_contig254_7970_1) or (S_latissima_F_contig942_17170_1) or (S_latissima_F_contig2258_6959_1) | -
inositol-1,3,4,5-tetrakisphosphate 5-phosphatase | D-myo-inositol (1,3,4,5)-tetrakisphosphate + H2O -> D-myo-inositol (1,3,4)-trisphosphate + phosphate | cytosol | - | (S_latissima_F_contig2435_7632_1) or (S_latissima_F_contig50_12581_1) or (S_latissima_F_contig1907_5512_1 and S_latissima_F_contig2641_8276_1) or (S_latissima_F_contig88_16662_1 and S_latissima_F_contig88_16661_1 and S_latissima_F_contig2435_7632_1) or (S_latissima_F_contig764_15504_1) or (S_latissima_F_contig88_16662_1 and S_latissima_F_contig88_16661_1) or (S_latissima_F_contig44_11767_1) or (S_latissima_F_contig88_16661_1) or (S_latissima_F_contig1114_932_1) | -

Genes: S_latissima_F_contig386_10876_1, S_latissima_F_contig386_10874_1, S_latissima_F_contig386_10875_1, S_latissima_F_contig254_7970_1, S_latissima_F_contig942_17170_1, S_latissima_F_contig2258_6959_1, S_latissima_F_contig2435_7632_1, S_latissima_F_contig50_12581_1, S_latissima_F_contig1907_5512_1, S_latissima_F_contig2641_8276_1, S_latissima_F_contig88_16662_1, S_latissima_F_contig88_16661_1, S_latissima_F_contig764_15504_1, S_latissima_F_contig44_11767_1, S_latissima_F_contig1114_932_1